Base excision repair - Luteolibacter sp. LG18
KEGG pathway lui03410
Organism: Luteolibacter sp. LG18 (Prokaryotes > Bacteria > Verrucomicrobiota > Luteolibacter)
The steps and any description are KEGG's general ones. This genome's genes are matched to them by orthology.
Class: Genetic Information Processing > Replication and repair

[Genes]
nth (llg_10270): endonuclease III [K10773; EC 3.2.2.-, 4.2.99.18]
smuG1 (llg_07920): single-strand selective monofunctional uracil DNA glycosylase [K10800; EC 3.2.2.-]
llg_08630: A/G-specific adenine glycosylase [K03575; EC 3.2.2.31]
mutM (llg_44550): formamidopyrimidine-DNA glycosylase [K10563; EC 3.2.2.23, 4.2.99.18]
llg_05870: DNA-3-methyladenine glycosylase 1 [K01247; EC 3.2.2.21]
tag (llg_18230): DNA-3-methyladenine glycosylase [K01246; EC 3.2.2.20]
llg_22260: exodeoxyribonuclease III [K01142; EC 3.1.11.2]
polA (llg_39760): DNA polymerase I [K02335; EC 2.7.7.7]
recJ (llg_19200): single-stranded-DNA-specific exonuclease RecJ [K07462; EC 3.1.-.-]
